Riboflavin metabolism - Cryobacterium arcticum
KEGG pathway cart00740
Organism: Cryobacterium arcticum (Prokaryotes > Bacteria > Actinomycetota > Cryobacterium)
Derived from the reference map by orthology, which does not show that the pathway is active here.
Class: Metabolism > Metabolism of cofactors and vitamins

[Riboflavin biosynthesis, plants and bacteria, GTP => riboflavin/FMN/FAD (module M00125, complete in this genome)]
Step 1: GTP => 2,5-Diamino-6-(5-phospho-D-ribosylamino)pyrimidin-4(3H)-one. GTP + 4 H2O <=> Formate + 2,5-Diamino-6-(5-phospho-D-ribosylamino)pyrimidin-4(3H)-one + 2 Orthophosphate (R00425, EC 3.5.4.25). Catalysed by 3,4-dihydroxy 2-butanone 4-phosphate synthase / GTP cyclohydrolase II: PA27867_0574.
Step 2: 2,5-Diamino-6-(5-phospho-D-ribosylamino)pyrimidin-4(3H)-one => 5-Amino-6-(5'-phosphoribosylamino)uracil. 2,5-Diamino-6-(5-phospho-D-ribosylamino)pyrimidin-4(3H)-one + H2O <=> 5-Amino-6-(5'-phosphoribosylamino)uracil + Ammonia (R03459, EC 3.5.4.26). Catalysed by diaminohydroxyphosphoribosylaminopyrimidine deaminase / 5-amino-6-(5-phosphoribosylamino)uracil reductase: PA27867_0576.
Step 3: 5-Amino-6-(5'-phosphoribosylamino)uracil => 5-Amino-6-(5'-phospho-D-ribitylamino)uracil. 5-Amino-6-(5'-phospho-D-ribitylamino)uracil + NADP+ <=> 5-Amino-6-(5'-phosphoribosylamino)uracil + NADPH + H+ (R03458, EC 1.1.1.193). Catalysed by diaminohydroxyphosphoribosylaminopyrimidine deaminase / 5-amino-6-(5-phosphoribosylamino)uracil reductase: PA27867_0576.
Step 4: 5-Amino-6-(5'-phospho-D-ribitylamino)uracil => 5-Amino-6-(1-D-ribitylamino)uracil. Reaction R07280. No gene is listed for this step.
Step 5: New starting compound: D-Ribulose 5-phosphate => L-3,4-Dihydroxybutan-2-one 4-phosphate. D-Ribulose 5-phosphate <=> L-3,4-Dihydroxybutan-2-one 4-phosphate + Formate (R07281, EC 4.1.99.12). Catalysed by 3,4-dihydroxy 2-butanone 4-phosphate synthase / GTP cyclohydrolase II: PA27867_0574.
Step 6: 5-Amino-6-(1-D-ribitylamino)uracil + L-3,4-Dihydroxybutan-2-one 4-phosphate => 6,7-Dimethyl-8-(D-ribityl)lumazine. 5-Amino-6-(1-D-ribitylamino)uracil + L-3,4-Dihydroxybutan-2-one 4-phosphate <=> 6,7-Dimethyl-8-(D-ribityl)lumazine + 2 H2O + Orthophosphate (R04457, EC 2.5.1.78). Catalysed by 6,7-dimethyl-8-ribityllumazine synthase: PA27867_0573.
Step 7: 6,7-Dimethyl-8-(D-ribityl)lumazine => Riboflavin. 2 6,7-Dimethyl-8-(D-ribityl)lumazine <=> Riboflavin + 5-Amino-6-(1-D-ribitylamino)uracil (R00066, EC 2.5.1.9). Catalysed by riboflavin synthase: PA27867_0575.
Step 8: Riboflavin => FMN. ATP + Riboflavin <=> ADP + FMN (R00549, EC 2.7.1.26). Catalysed by riboflavin kinase: PA27867_2860; riboflavin kinase / FMN adenylyltransferase: PA27867_0894.
Step 9: FMN => FAD. ATP + FMN <=> Diphosphate + FAD (R00161, EC 2.7.7.2). Catalysed by riboflavin kinase / FMN adenylyltransferase: PA27867_0894.

[Further reactions]
FMN => Reduced FMN. Reduced FMN + NADP+ <=> FMN + NADPH + H+ (R05706, EC 1.5.1.38). Catalysed by FMN reductase: PA27867_1120, PA27867_2659, PA27867_2703.

[Modules complete in this genome]
Riboflavin biosynthesis, plants and bacteria, GTP => riboflavin/FMN/FAD (M00125)
